MapMan bin: Multi-process regulation > RAM (Regulation of Ace2 and Morphogenesis) signalling > NDR-activator component (MOB1/2)
Species: Davidia involucrata
Database: MapMan bin assignment (PLAZA 5.0)
Identifier: 27.12.2
Parent bin: Multi-process regulation > RAM (Regulation of Ace2 and Morphogenesis) signalling

Genes assigned to this bin (4):
- Dinv22848
- Dinv25563
- Dinv28023
- Dinv42385
